Glutathione biosynthesis in Azohydromonas caseinilytica

Class: Sulfur metabolism. Proteins placed by automatic annotation (unreviewed entries).

Sub-pathway: glutathione from L-cysteine and L-glutamate
Step 2 of 2: glutathione synthase (EC 6.3.2.3). Genes: gshB (HHL10_02255, A0A848F6U0)
  gamma-L-glutamyl-L-cysteine + glycine + ATP = glutathione + ADP + phosphate + H(+) [RHEA:13557]
